# Degradation of flavonoids - Coprococcus eutactus
KEGG pathway cev00946
Organism: Coprococcus eutactus (Prokaryotes > Bacteria > Clostridia > Coprococcus)
Derived from the reference map by orthology, which does not show that the pathway is active here.
Class: Metabolism > Biosynthesis of other secondary metabolites

## Reactions
- Daidzin => Daidzein. Daidzin + H2O <=> Daidzein + beta-D-Glucose (R13051, EC 3.2.1.21). Catalysed by beta-glucosidase: LK421_04010.
- Genistin => Genistein. Genistin + H2O <=> Genistein + beta-D-Glucose (R13052, EC 3.2.1.21). Catalysed by beta-glucosidase: LK421_04010.
- Isoquercitrin => Quercetin. Isoquercitrin + H2O <=> Quercetin + beta-D-Glucose (R13065, EC 3.2.1.21). Catalysed by beta-glucosidase: LK421_04010.
- Naringenin 7-O-beta-D-glucoside => Naringenin. Naringenin 7-O-beta-D-glucoside + H2O <=> Naringenin + beta-D-Glucose (R13081, EC 3.2.1.21). Catalysed by beta-glucosidase: LK421_04010.
